# Ascorbate and aldarate metabolism - Streptococcus pneumoniae INV200 (serotype 14)
KEGG pathway snv00053
Organism: Streptococcus pneumoniae INV200 (serotype 14) (Prokaryotes > Bacteria > Bacilli > Streptococcus)
Derived from the reference map by orthology, which does not show that the pathway is active here.
Class: Metabolism > Carbohydrate metabolism

[Ascorbate degradation, ascorbate => D-xylulose-5P (module M00550, complete in this genome)]
(1) Ascorbate => L-Ascorbate 6-phosphate. Protein N(pi)-phospho-L-histidine + Ascorbate <=> Protein histidine + L-Ascorbate 6-phosphate (R07671, EC 2.7.1.194). Catalysed by ascorbate PTS system EIIA or EIIAB component: SPNINV200_18500; ascorbate PTS system EIIB component: SPNINV200_19430, SPNINV200_18510; ascorbate PTS system EIIC component: SPNINV200_19420, SPNINV200_18520.
(2) L-Ascorbate 6-phosphate => 3-Dehydro-L-gulonate 6-phosphate. L-Ascorbate 6-phosphate + H2O <=> 3-Dehydro-L-gulonate 6-phosphate (R07677, EC 3.1.1.-). Catalysed by L-ascorbate 6-phosphate lactonase: SPNINV200_18450.
(3) 3-Dehydro-L-gulonate 6-phosphate => L-Xylulose 5-phosphate. 3-Dehydro-L-gulonate 6-phosphate + H+ <=> L-Xylulose 5-phosphate + CO2 (R07125, EC 4.1.1.85). Catalysed by 3-dehydro-L-gulonate-6-phosphate decarboxylase: SPNINV200_18490.
(4) L-Xylulose 5-phosphate => L-Ribulose 5-phosphate. L-Ribulose 5-phosphate <=> L-Xylulose 5-phosphate (R03244, EC 5.1.3.22). Catalysed by L-ribulose-5-phosphate 3-epimerase: SPNINV200_18480.
(5) L-Ribulose 5-phosphate <=> D-Xylulose 5-phosphate (R05850, EC 5.1.3.4). Catalysed by L-ribulose-5-phosphate 4-epimerase: SPNINV200_18470.

[Compounds on the reference map, across all species]
Pyruvate; 2-Oxoglutarate; UDP-glucose; Ascorbate; GDP-mannose; myo-Inositol; UDP-glucuronate; D-Glucuronate; D-Arabinose; D-Xylulose 5-phosphate; L-Arabinose; D-Galacturonate; 2,5-Dioxopentanoate; L-Arabinonate; D-Tagaturonate; UDP-D-galacturonate; 3-Dehydro-L-gulonate; D-Arabinono-1,4-lactone; 5-Dehydro-4-deoxy-D-glucarate; 2-Dehydro-3-deoxy-L-arabinonate; L-Gulonate; D-Glucarate; D-Arabinonate; D-Galactarate; L-Gulono-1,4-lactone; Monodehydroascorbate; L-Ribulose 5-phosphate; L-Arabinono-1,4-lactone; L-Galactono-1,4-lactone; 2-Hydroxy-3-oxopropanoate; Threonate; L-Galactose; GDP-L-galactose; D-Glucuronolactone; beta-D-Glucuronoside; 3-Dehydro-L-threonate; L-xylo-Hexulonolactone; L-Xylulose 5-phosphate; 2-Dehydro-3-deoxy-D-xylonate; 2-Dehydro-3-deoxy-D-glucarate; 1-Phospho-alpha-D-galacturonate; (4R,5S)-4,5,6-Trihydroxy-2,3-dioxohexanoate; D-Glucuronate 1-phosphate; L-Xylonate; L-Lyxonate; Dehydroascorbate; Dehydro-D-arabinono-1,4-lactone; 3-Dehydro-L-gulonate 6-phosphate; L-Gulose; L-Gulose 1-phosphate; GDP-L-gulose; beta-L-Galactose 1-phosphate; L-Galactonate; L-Ascorbate 6-phosphate; D-Galactaro-1,5-lactone; D-Galactaro-1,4-lactone; L-Galactono-1,5-lactone

[Modules complete in this genome]
  Ascorbate degradation, ascorbate => D-xylulose-5P (M00550)

[Related pathways]
  Citrate cycle (TCA cycle); Pentose and glucuronate interconversions; Fructose and mannose metabolism; Amino sugar and nucleotide sugar metabolism; Glyoxylate and dicarboxylate metabolism
